N(7)-methylguanine-tRNA biosynthesis in Neotamlana nanhaiensis

Class: tRNA modification. Proteins placed by automatic annotation (unreviewed entries).

Member: tRNA (guanine(46)-N(7))-methyltransferase (EC 2.1.1.33). Genes: trmB (PK35_03415, A0A0D7W542)
  guanosine(46) in tRNA + S-adenosyl-L-methionine = N(7)-methylguanosine(46) in tRNA + S-adenosyl-L-homocysteine [RHEA:42708]
